Pantothenate/CoA biosynthesis in Pengzhenrongella sicca LRZ-2

Genome GCF_017569225.1 (Actinomycetota); 9 of 13 orthologous groups present.

- PanB, Ketopantoate hydroxymethyltransferase (COG0413; EC 2.1.2.11): J4E96_RS13695 (WP_227422653.1, 302 aa)
  (6R)-5,10-methylene-5,6,7,8-tetrahydrofolate + 3-methyl-2-oxobutanoate + H2O = 2-dehydropantoate + (6S)-5,6,7,8-tetrahydrofolate
- PanE, Ketopantoate reductase (COG1893; EC 1.1.1.169): J4E96_RS08015 (WP_227425231.1, 307 aa)
  (R)-pantoate + NADP(+) = 2-dehydropantoate + NADPH + H(+)
- PanD, Aspartate 1-decarboxylase (COG0853; EC 4.1.1.11): J4E96_RS01765 (WP_319637723.1, 148 aa)
  L-aspartate + H(+) = beta-alanine + CO2
- GadA, Aspartate 1-decarboxylase (COG0076; EC 4.1.1.11): J4E96_RS15635 (WP_227422992.1, 493 aa)
  L-aspartate + H(+) = beta-alanine + CO2
- PanC, Pantothenate synthetase (pantoate--beta-alanine ligase, AMP-forming) (COG0414; EC 6.3.2.1): J4E96_RS01760 (WP_227424095.1, 325 aa)
  (R)-pantoate + beta-alanine + ATP = (R)-pantothenate + AMP + diphosphate + H(+)
- CoaA, Pantothenate kinase (COG1072; EC 2.7.1.33): J4E96_RS02420 (WP_227424213.1, 318 aa), J4E96_RS09085 (WP_227425426.1, 224 aa), J4E96_RS12920 (WP_227422508.1, 213 aa)
  (R)-pantothenate + ATP = (R)-4'-phosphopantothenate + ADP + H(+)
- CoaBC, Phosphopantothenoylcysteine synthetase (COG0452; EC 4.1.1.36;EC 6.3.2.5): J4E96_RS10345 (WP_227422032.1, 400 aa)
  N-[(R)-4-phosphopantothenoyl]-L-cysteine + H(+) = (R)-4'-phosphopantetheine + CO2; (R)-4'-phosphopantothenate + L-cysteine + CTP = N-[(R)-4-phosphopantothenoyl]-L-cysteine + CMP + diphosphate + H(+)
- CoaD, Phosphopantetheine adenylyltransferase (COG0669; EC 2.7.7.3): J4E96_RS15075 (WP_227422893.1, 165 aa)
  (R)-4'-phosphopantetheine + ATP + H(+) = 3'-dephospho-CoA + diphosphate
- CoaE, Dephospho-CoA kinase (COG0237; EC 2.7.1.24): J4E96_RS09515 (WP_227425500.1, 208 aa)
  3'-dephospho-CoA + ATP = ADP + CoA + H(+)
Not found in this genome: aPPS (COG1701), PanK (COG5146), PoK (COG1829), CAB4 (COG1019)
